Methylglyoxal degradation in Alligator sinensis

Class: Secondary metabolite metabolism. Proteins placed by automatic annotation (unreviewed entries).

Sub-pathway: (R)-lactate from methylglyoxal
Step 1 of 2: lactoylglutathione lyase (EC 4.4.1.5). Genes: GLO1 (A0A1U7REQ3)
  (R)-S-lactoylglutathione = methylglyoxal + glutathione [RHEA:19069]
